Organism: Indicator maculatus. Proteins placed by automatic annotation (unreviewed entries).

Member: glycine hydroxymethyltransferase (EC 2.1.2.1). Genes: Shmt1 (INDMAC_R10184, A0A7L1GE10)
  (6R)-5,10-methylene-5,6,7,8-tetrahydrofolate + glycine + H2O = (6S)-5,6,7,8-tetrahydrofolate + L-serine [RHEA:15481]
Member: methylenetetrahydrofolate reductase (NADPH) (EC 1.5.1.53); methylenetetrahydrofolate reductase [NAD(P)H] (EC 1.5.1.20). Genes: Mthfr (INDMAC_R00473, A0A7L1G4T1)
  (6S)-5-methyl-5,6,7,8-tetrahydrofolate + NADP(+) = (6R)-5,10-methylene-5,6,7,8-tetrahydrofolate + NADPH + H(+) [RHEA:19817]
Member: methenyltetrahydrofolate cyclohydrolase (EC 3.5.4.9); formate--tetrahydrofolate ligase (EC 6.3.4.3). Genes: Mthfd1 (INDMAC_R06229, A0A7L1GF10)
  (6R)-5,10-methenyltetrahydrofolate + H2O = (6R)-10-formyltetrahydrofolate + H(+) [RHEA:23700]
  (6S)-5,6,7,8-tetrahydrofolate + formate + ATP = (6R)-10-formyltetrahydrofolate + ADP + phosphate [RHEA:20221]
Other members. Genes: Mthfd1l (INDMAC_R11053, A0A7L1GH98), Shmt2 (INDMAC_R12804, A0A7L1H0J8)

Pathway: tetrahydrofolate interconversion (one-carbon metabolism) in Indicator maculatus.
